Cofactor and Prosthetic Group Biosynthesis in Xanthomonas oryzae pv oryzae PXO99A
Subsystem of EMBL GEMs Xanthomonas oryzae pv oryzae PXO99A, a genome-scale metabolic model of Xanthomonas oryzae pv oryzae PXO99A. It holds 129 reactions and 113 genes.
The model file names no subsystems; reactions are grouped by the subsystem or pathway that their identifiers have in BiGG, VMH, KEGG or MetaCyc, so a group may be only a fragment of its pathway.

reaction | equation | compartment | EC | gene rule | PMID
ADCL: 4-aminobenzoate synthase | 4-amino-4-deoxychorismate => 4-Aminobenzoate + H+ + Pyruvate | cytosol | 4.1.3.38 | WP_011257758.1 or WP_011407908.1 | -
DHPS2: Dihydropteroate synthase | 4-Aminobenzoate + 6-hydroxymethyl-dihydropterin pyrophosphate => Dihydropteroate + Diphosphate | cytosol | 2.5.1.15 | WP_027703574.1 | -
DHFS: Dihydrofolate synthase | ATP + Dihydropteroate + L-Glutamate => ADP + 7,8-Dihydrofolate + H+ + Phosphate | cytosol | 6.3.2.17 | WP_012445958.1 | -
DHFR: Dihydrofolate reductase | 7,8-Dihydrofolate + H+ + NADPH <=> NADP+ + 5,6,7,8-Tetrahydrofolate | cytosol | 1.5.1.3 | WP_011260171.1 | -
DXPS: 1-deoxy-D-xylulose 5-phosphate synthase | Glyceraldehyde 3-phosphate + H+ + Pyruvate => CO2 + 1-deoxy-D-xylulose 5-phosphate | cytosol | 2.2.1.7 | WP_011258730.1 | -
DXPRIi: 1-deoxy-D-xylulose reductoisomerase | 1-deoxy-D-xylulose 5-phosphate + H+ + NADPH => 2-C-methyl-D-erythritol 4-phosphate + NADP+ | cytosol | 1.1.1.267 | WP_012445186.1 | -
MEPCT: 2-C-methyl-D-erythritol 4-phosphate cytidylyltransferase | 2-C-methyl-D-erythritol 4-phosphate + CTP + H+ => 4-(cytidine 5'-diphospho)-2-C-methyl-D-erythritol + Diphosphate | cytosol | 2.7.7.60 | WP_011259527.1 | -
CDPMEK: 4-(cytidine 5'-diphospho)-2-C-methyl-D-erythritol kinase | 4-(cytidine 5'-diphospho)-2-C-methyl-D-erythritol + ATP => 2-phospho-4-(cytidine 5'-diphospho)-2-C-methyl-D-erythritol + ADP + H+ | cytosol | 2.7.1.148 | WP_011260045.1 | -
MECDPS: 2-C-methyl-D-erythritol 2,4-cyclodiphosphate synthase | 2-phospho-4-(cytidine 5'-diphospho)-2-C-methyl-D-erythritol => 2-C-methyl-D-erythritol 2,4-cyclodiphosphate + CMP | cytosol | 4.6.1.12 | WP_011259526.1 | -
MECDPDH2: 2C-methyl-D-erythritol 2,4 cyclodiphosphate dehydratase | 2-C-methyl-D-erythritol 2,4-cyclodiphosphate + NADH => 1-hydroxy-2-methyl-2-(E)-butenyl 4-diphosphate + H2O + NAD+ | cytosol | - | WP_011258921.1 | -
DMPPS: 1-hydroxy-2-methyl-2-(E)-butenyl 4-diphosphate reductase (dmpp) | H+ + 1-hydroxy-2-methyl-2-(E)-butenyl 4-diphosphate + NADH => Dimethylallyl diphosphate + H2O + NAD+ | cytosol | 1.17.1.2 | WP_011258401.1 or WP_011258878.1 | -
DMATT: Dimethylallyltranstransferase | Dimethylallyl diphosphate + Isopentenyl diphosphate => Geranyl diphosphate + Diphosphate | cytosol | 2.5.1.1 | WP_011409091.1 | -
GRTT: Geranyltranstransferase | Geranyl diphosphate + Isopentenyl diphosphate => Farnesyl diphosphate + Diphosphate | cytosol | 2.5.1.10 | WP_011409091.1 | -
HEMEOS: Heme O synthase | Farnesyl diphosphate + H2O + Protoheme => Heme O + Diphosphate | cytosol | 2.5.1.- | WP_011409570.1 | -
OCTDPS: Octaprenyl pyrophosphate synthase | Farnesyl diphosphate + 5 Isopentenyl diphosphate => All-trans-Octaprenyl diphosphate + 5 Diphosphate | cytosol | 2.5.1.90 | WP_011258238.1 | -
DHNAOT: 1,4-dihydroxy-2-naphthoate octaprenyltransferase | 1,4-Dihydroxy-2-naphthoate + All-trans-Octaprenyl diphosphate => 2-Demethylmenaquinone 8 + CO2 + H+ + Diphosphate | cytosol | - | - | -
AMMQT8_2: S-adenosylmethione:2-demethylmenaquinone methyltransferase | 2-Demethylmenaquinone 8 + S-Adenosyl-L-methionine => S-Adenosyl-L-homocysteine + H+ + Menaquinone 8 | cytosol | - | WP_011258334.1 or WP_027703342.1 | -
HBZOPT: Hydroxybenzoate octaprenyltransferase | 4-Hydroxybenzoate + All-trans-Octaprenyl diphosphate => 3-Octaprenyl-4-hydroxybenzoate + Diphosphate | cytosol | 2.5.1.39 | WP_011257385.1 | -
OPHBDC: Octaprenyl-hydroxybenzoate decarboxylase | 3-Octaprenyl-4-hydroxybenzoate + H+ => 2-Octaprenylphenol + CO2 | cytosol | 4.1.1.98 | - | -
OPHHX: 2-Octaprenylphenol hydroxylase | 2-Octaprenylphenol + 0.5 O2 => 2-Octaprenyl-6-hydroxyphenol | cytosol | - | WP_011257293.1 | -
UDCPDPS: Undecaprenyl diphosphate synthase | Farnesyl diphosphate + 8 Isopentenyl diphosphate => 8 Diphosphate + Undecaprenyl diphosphate | cytosol | 2.5.1, 2.5.1.31, 2.5.1. | WP_027703358.1 | -
IPDPS: 1-hydroxy-2-methyl-2-(E)-butenyl 4-diphosphate reductase (ipdp) | H+ + 1-hydroxy-2-methyl-2-(E)-butenyl 4-diphosphate + NADH => H2O + Isopentenyl diphosphate + NAD+ | cytosol | 1.17.1.2 | WP_011258401.1 or WP_011258878.1 | -
PDX5PS: Pyridoxine 5'-phosphate synthase | 1-deoxy-D-xylulose 5-phosphate + NAD+ + O-Phospho-4-hydroxy-L-threonine => CO2 + H+ + 2 H2O + NADH + Pyridoxine 5'-phosphate + Phosphate | cytosol | - | WP_011257017.1 and WP_012444235.1 | -
PDX5POi: Pyridoxine 5'-phosphate oxidase | O2 + Pyridoxine 5'-phosphate => Hydrogen peroxide + Pyridoxal 5'-phosphate | cytosol | 1.4.3.5 | WP_011258070.1 or WP_012444700.1 | -
ALATA_D2: D-alanine transaminase | D-Alanine + Pyridoxal 5'-phosphate => Pyridoxamine 5'-phosphate + Pyruvate | cytosol | - | WP_011260263.1 | -
HYPOE: Hypothetical enyme | H2O + Pyridoxamine 5'-phosphate => Phosphate + Pyridoxamine | cytosol | 3.1.3.74 | - | -
PYDAMK: Pyridoxamine kinase | ATP + Pyridoxamine => ADP + H+ + Pyridoxamine 5'-phosphate | cytosol | 2.7.1.35 | WP_012445152.1 | -
PYAM5PO: Pyridoxamine 5'-phosphate oxidase | H2O + O2 + Pyridoxamine 5'-phosphate => Hydrogen peroxide + Ammonium + Pyridoxal 5'-phosphate | cytosol | 1.4.3.5 | WP_011258070.1 or WP_012444700.1 | -
ALATA_L2: Alanine transaminase | L-Alanine + Pyridoxal 5'-phosphate => Pyridoxamine 5'-phosphate + Pyruvate | cytosol | - | WP_011260263.1 | -
THZPSN: Thiazole phosphate synthesis | ATP + L-Cysteine + 1-deoxy-D-xylulose 5-phosphate + L-Tyrosine => 4-Methyl-5-(2-phosphoethyl)-thiazole + L-Alanine + AMP + CO2 + H+ + H2O + Diphosphate + 4-Hydroxy-benzyl alcohol | cytosol | - | WP_011409393.1 | -
TMPPP: Thiamine-phosphate diphosphorylase | 2-Methyl-4-amino-5-hydroxymethylpyrimidine diphosphate + 4-Methyl-5-(2-phosphoethyl)-thiazole + H+ => Diphosphate + Thiamin monophosphate | cytosol | 2.5.1.3 | WP_099051274.1 | -
TMPK: Thiamine-phosphate kinase | ATP + Thiamin monophosphate => ADP + Thiamine diphosphate | cytosol | 2.7.4.16 | WP_011409393.1 | -
TDP: Thiamin pyrophosphatase | H2O + Thiamine diphosphate => H+ + Phosphate + Thiamin monophosphate | cytosol | 3.6.1.15 | WP_011408665.1 | -
THZPSN3: Thiazole phosphate synthesis | ATP + Dehydroglycine + 1-deoxy-D-xylulose 5-phosphate + H+ + IscS with bound sulfur + NADPH => 4-Methyl-5-(2-phosphoethyl)-thiazole + AMP + CO2 + 2 H2O + IscS sulfur acceptor protein + NADP+ + Diphosphate | cytosol | - | - | -
ICYSDS: ISC Cysteine desulfuration | L-Cysteine + IscS sulfur acceptor protein => L-Alanine + IscS with bound sulfur | cytosol | - | - | -
MOADSUx: MoaD sulfuration (nadh, assumed) | IscS with bound sulfur + MoaD Protein with bound AMP + NADH => AMP + IscS sulfur acceptor protein + MoaD Protein with thiocarboxylate + NAD+ | cytosol | - | - | -
MPTS: Molybdopterin synthase | Cyclic pyranopterin monophosphate + Cu2+ + 2 MoaD Protein with thiocarboxylate => 5 H+ + 2 MoaD Protein with carboxylate + Molybdopterin | cytosol | - | WP_011257909.1 and WP_011257910.1 | -
MPTSS: Molybdopterin synthase sulfurylase | ATP + H+ + MoaD Protein with carboxylate => MoaD Protein with bound AMP + Diphosphate | cytosol | - | WP_011258297.1 | -
MPTAT: Molybdopterin adenylyltransferase | ATP + H+ + Molybdopterin => Adenylated molybdopterin + Diphosphate | cytosol | 2.7.7.75 | WP_011260051.1 | -
BMOCOS: Bis-molybdenum cofactor synthase | Molybdenum cofactor + Adenylated molybdopterin => AMP + Bis-molybdenum cofactor + Cu2+ | cytosol | - | WP_011259163.1 or WP_012445412.1 | -
BMOGDS1: Bis-molybdopterin guanine dinucleotide synthase (single GDP) | Bis-molybdenum cofactor + GTP + H+ => Bis-molybdopterin mono-guanine dinucleotide + Diphosphate | cytosol | - | WP_011408988.1 | -
BMOGDS2: Bis-molybdopterin guanine dinucleotide synthase | Bis-molybdopterin mono-guanine dinucleotide + GTP + H+ => Bis-molybdopterin guanine dinucleotide + Diphosphate | cytosol | - | WP_011408988.1 | -
MOCOS: Molybdenum cofactor synthase | 2 H+ + Molybdate + Adenylated molybdopterin => AMP + Cu2+ + H2O + Molybdenum cofactor | cytosol | - | WP_011259163.1 or WP_012445412.1 | -
AMMQLT8: S-adenosylmethione:2-demthylmenaquinole methyltransferase (menaquinone 8) | 2-Demethylmenaquinol 8 + S-Adenosyl-L-methionine => S-Adenosyl-L-homocysteine + H+ + Menaquinol 8 | cytosol | 2.1.1.163 | WP_011258786.1 or WP_027703342.1 | -
AMPMS: 4-amino-2-methyl-5-phosphomethylpyrimidine synthetase | 5-amino-1-(5-phospho-D-ribosyl)imidazole + H2O => 4-Amino-2-methyl-5-phosphomethylpyrimidine + 2 Formate + 4 H+ | cytosol | - | WP_011407693.1 | -
PMPK: Phosphomethylpyrimidine kinase | 4-Amino-2-methyl-5-phosphomethylpyrimidine + ATP => 2-Methyl-4-amino-5-hydroxymethylpyrimidine diphosphate + ADP | cytosol | 2.7.4.7 | WP_099051274.1 | -
2MAHMP: 2-Methyl-4-amino-5-hydroxymethylpyrimidine diphosphatase | 2-Methyl-4-amino-5-hydroxymethylpyrimidine diphosphate + H2O => 4-Amino-2-methyl-5-phosphomethylpyrimidine + H+ + Phosphate | cytosol | - | WP_011408665.1 | -
AMPMS2: 4-amino-2-methyl-5-phosphomethylpyrimidine synthetase | 5-amino-1-(5-phospho-D-ribosyl)imidazole + H2O + NAD+ => 4-Amino-2-methyl-5-phosphomethylpyrimidine + 2 Formate + 3 H+ + NADH | cytosol | - | WP_011407693.1 | -
ASP1DC: Aspartate 1-decarboxylase | L-Aspartate + H+ => Beta-Alanine + CO2 | cytosol | 4.1.1.15 | WP_011259030.1 | -
PANTS: Pantothenate synthase | Beta-Alanine + ATP + (R)-Pantoate => AMP + H+ + (R)-Pantothenate + Diphosphate | cytosol | 6.3.2.1 | WP_011259031.1 | -
PNTK: Pantothenate kinase | ATP + (R)-Pantothenate => D-4'-Phosphopantothenate + ADP + H+ | cytosol | 2.7.1.33 | WP_011257361.1 | -
PPNCL2: Phosphopantothenate-cysteine ligase | D-4'-Phosphopantothenate + CTP + L-Cysteine => N-((R)-4-Phosphopantothenoyl)-L-cysteine + CMP + H+ + Diphosphate | cytosol | 6.3.2.5 | WP_011257424.1 | -
PPCDC: Phosphopantothenoylcysteine decarboxylase | N-((R)-4-Phosphopantothenoyl)-L-cysteine + H+ => CO2 + Pantetheine 4'-phosphate | cytosol | 4.1.1.36 | WP_011257424.1 | -
PTPATi: Pantetheine-phosphate adenylyltransferase | ATP + H+ + Pantetheine 4'-phosphate => Dephospho-CoA + Diphosphate | cytosol | 2.7.7.3 | WP_011259147.1 | -
DPCOAK: Dephospho-CoA kinase | ATP + Dephospho-CoA => ADP + CoA + H+ | cytosol | 2.7.1.24 | WP_011258357.1 | -
BTS2: Biotin synthase (ala-L producing) | L-Cysteine + Dethiobiotin => L-Alanine + Biotin + 2 H+ | cytosol | - | WP_011257387.1 | -
BTS3r: Biotin synthase | Dethiobiotin + 2 Sulfur <=> Biotin + Hydrogen sulfide | cytosol | 2.8.1.6 | - | -
BTS4: Biotin synthase | S-Adenosyl-L-methionine + Dethiobiotin + Sulfur => Biotin + 5'-Deoxyadenosine + H+ + L-Methionine | cytosol | 2.8.1.6 | WP_011257387.1 | -
5DOAN: 5'-deoxyadenosine nuclosidase | 5'-Deoxyadenosine + H2O => 5'-deoxyribose + Adenine | cytosol | - | - | -
CPMPS: Cyclic pyranopterin monophosphate synthase | GTP + H2O => Cyclic pyranopterin monophosphate + Diphosphate | cytosol | 4.1.99.18 | WP_011257906.1 and WP_011407742.1 | -
DB4PS: 3,4-Dihydroxy-2-butanone-4-phosphate synthase | D-Ribulose 5-phosphate => 3,4-dihydroxy-2-butanone 4-phosphate + Formate + H+ | cytosol | 4.1.99.12 | WP_011257502.1 or WP_012444173.1 | -
RBFSa: Riboflavin synthase | 4-(1-D-Ribitylamino)-5-aminouracil + 3,4-dihydroxy-2-butanone 4-phosphate => 6,7-Dimethyl-8-(1-D-ribityl)lumazine + 2 H2O + Phosphate | cytosol | 2.5.1.78 | WP_011409394.1 | -
RBFSb: Riboflavin synthase | 2 6,7-Dimethyl-8-(1-D-ribityl)lumazine => 4-(1-D-Ribitylamino)-5-aminouracil + Riboflavin | cytosol | 2.5.1.9 | WP_011260257.1 or WP_011409394.1 | -
RBFK: Riboflavin kinase | ATP + Riboflavin => ADP + FMN + H+ | cytosol | 2.7.1.26 | WP_011257600.1 or WP_011408095.1 | -
FMNAT: FMN adenylyltransferase | ATP + FMN + H+ => FAD + Diphosphate | cytosol | 2.7.7.2 | WP_011408095.1 | -
FMNRx: FMN reductase | FMN + H+ + NADH => Reduced FMN + NAD+ | cytosol | 1.5.1.42 | WP_011258306.1 or WP_011408282.1 or WP_082348544.1 | -
FMNRx2: FMN reductase | FMN + H+ + NADPH => Reduced FMN + NADP+ | cytosol | 1.5.1.39 | WP_011258306.1 or WP_082348544.1 | -
E4PD: Erythrose 4-phosphate dehydrogenase | D-Erythrose 4-phosphate + H2O + NAD+ <=> 4-Phospho-D-erythronate + 2 H+ + NADH | cytosol | 1.2.1.72 | WP_011407830.1 | -
PERD: Erythronate 4-phosphate (4per) dehydrogenase | 4-Phospho-D-erythronate + NAD+ <=> H+ + NADH + 2-Oxo-3-hydroxy-4-phosphobutanoate | cytosol | 1.1.1.290 | - | -
OHPBAT: O-Phospho-4-hydroxy-L-threonine:2-oxoglutarate aminotransferase | L-Glutamate + 2-Oxo-3-hydroxy-4-phosphobutanoate <=> 2-Oxoglutarate + O-Phospho-4-hydroxy-L-threonine | cytosol | 2.6.1.52 | WP_012444826.1 | -
4HTHRS: 4-Hydroxy-L-threonine synthase | H2O + O-Phospho-4-hydroxy-L-threonine => 4-Hydroxy-L-threonine + Phosphate | cytosol | 4.2.3.1 | WP_011258935.1 | -
4HTHRK: 4-Hydroxy-L-threonine kinase | 4-Hydroxy-L-threonine + ATP => ADP + H+ + O-Phospho-4-hydroxy-L-threonine | cytosol | 2.7.1 | - | -
GDPDPK: GDP diphosphokinase | ATP + GDP => AMP + H+ + Guanosine 3',5'-bis(diphosphate) | cytosol | 2.7.6.5 | WP_011257986.1 or WP_012445331.1 | -
PPGPPDP: Guanosine-3',5'-bis(diphosphate) 3'-diphosphatase | H2O + Guanosine 3',5'-bis(diphosphate) => GDP + Diphosphate | cytosol | 3.1.7.2 | WP_011257986.1 | -
GLUCYS: Gamma-glutamylcysteine synthetase | ATP + L-Cysteine + L-Glutamate => ADP + Gamma-L-Glutamyl-L-cysteine + H+ + Phosphate | cytosol | 6.3.2.2 | - | -
GTHS: Glutathione synthetase | ATP + Gamma-L-Glutamyl-L-cysteine + Glycine => ADP + Reduced glutathione + H+ + Phosphate | cytosol | 6.3.2.3 | WP_011408182.1 | -
FALGTHLs: Formaldehyde glutathione ligase (spontaneous) | Formaldehyde + Reduced glutathione <=> Hydroxymethylglutathione | cytosol | 4.4.1.22 | none (spontaneous) | -
FALDH2: Formaldehyde dehydrogenase | Hydroxymethylglutathione + NAD+ <=> S-Formylglutathione + H+ + NADH | cytosol | 1.1.1, 1.1.1.284 | WP_011409400.1 | -
SFGTHi: S-Formylglutathione hydralase | S-Formylglutathione + H2O => Formate + Reduced glutathione + H+ | cytosol | 3.1.2.12 | WP_011260269.1 | -
GTHOr: Glutathione oxidoreductase | Oxidized glutathione + H+ + NADPH <=> 2 Reduced glutathione + NADP+ | cytosol | 1.8.1.7 | WP_094187770.1 | -
GTHRDHpp: Glutathione hydralase (periplasmic) | Reduced glutathione + H2O => Cys-Gly + L-Glutamate | periplasm | 3.4.19, 3.4.19.13 | WP_011408648.1 | -
GTPCI: GTP cyclohydrolase I | GTP + H2O => 2-Amino-4-hydroxy-6-(erythro-1,2,3-trihydroxypropyl)dihydropteridine triphosphate + Formate + H+ | cytosol | 3.5.4.16 | WP_011408568.1 or WP_011409834.1 | -
DNTPPA: Dihydroneopterin triphosphate pyrophosphatase | 2-Amino-4-hydroxy-6-(erythro-1,2,3-trihydroxypropyl)dihydropteridine triphosphate + H2O => Dihydroneopterin monophosphate + H+ + Diphosphate | cytosol | 3.6.1.67 | WP_011258487.1 or WP_011260490.1 or WP_041182592.1 | -
DNMPPA: Dihydroneopterin monophosphate dephosphorylase | Dihydroneopterin monophosphate + H2O => Dihydroneopterin + Phosphate | cytosol | 3.6.1.- | WP_011258487.1 or WP_011260490.1 or WP_012445565.1 | -
DHNPA2r: Dihydroneopterin aldolase reversible | Dihydroneopterin <=> 6-hydroxymethyl dihydropterin + Glycolaldehyde | cytosol | 4.1.2.25 | WP_011409563.1 | -
HPPK2: 6-hydroxymethyl-dihydropterin pyrophosphokinase | 6-hydroxymethyl dihydropterin + ATP => 6-hydroxymethyl-dihydropterin pyrophosphate + AMP + H+ | cytosol | 2.7.6.3 | WP_011259033.1 | -
GTPCII2: GTP cyclohydrolase II (25drapp) | GTP + 3 H2O => 2,5-Diamino-6-(ribosylamino)-4-(3H)-pyrimidinone 5'-phosphate + Formate + 2 H+ + Diphosphate | cytosol | 3.5.4.25 | WP_011257502.1 | -
DHPPDA2: Diaminohydroxyphosphoribosylaminopryrimidine deaminase (25drapp) | 2,5-Diamino-6-(ribosylamino)-4-(3H)-pyrimidinone 5'-phosphate + H+ + H2O => 5-Amino-6-(5'-phosphoribosylamino)uracil + Ammonium | cytosol | 3.5.4.26 | WP_011260259.1 | -
APRAUR: 5-amino-6-(5-phosphoribosylamino)uracil reductase | 5-Amino-6-(5'-phosphoribosylamino)uracil + H+ + NADPH => 5-Amino-6-(5'-phosphoribitylamino)uracil + NADP+ | cytosol | 1.1.1.193 | WP_011260259.1 | -
PMDPHT: Pyrimidine phosphatase | 5-Amino-6-(5'-phosphoribitylamino)uracil + H2O => 4-(1-D-Ribitylamino)-5-aminouracil + Phosphate | cytosol | 3.1.3.- | - | -
GTPDPK: GTP diphosphokinase | ATP + GTP => AMP + Guanosine 3'-diphosphate 5'-triphosphate + H+ | cytosol | 2.7.6.5 | WP_012445331.1 | -
GDPTPDP: Guanosine 3'-diphosphate 5'-triphosphate 3'-diphosphatase | Guanosine 3'-diphosphate 5'-triphosphate + H2O => GTP + Diphosphate | cytosol | 3.1.7.2 | WP_011257986.1 | -
GTPDPDP: Guanosine-5'-triphosphate,3'-diphosphate diphosphatase | Guanosine 3'-diphosphate 5'-triphosphate + H2O => H+ + Phosphate + Guanosine 3',5'-bis(diphosphate) | cytosol | 3.6.1.40 | WP_011409293.1 | -
HMPK1: Hydroxymethylpyrimidine kinase (ATP) | 4-Amino-5-hydroxymethyl-2-methylpyrimidine + ATP => 4-Amino-2-methyl-5-phosphomethylpyrimidine + ADP + H+ | cytosol | 2.7.1.49 | WP_012445152.1 or WP_099051274.1 | -
LIPOCT: Lipoyl(octanoyl) transferase | H+ + Octanoyl-ACP (n-C8:0ACP) => Acyl carrier protein + Octanoate (protein bound) | cytosol | - | WP_011260332.1 | -
LIPOS: Lipoate synthase | [4Fe-4S] iron-sulfur cluster + 2 S-Adenosyl-L-methionine + H+ + NAD+ + Octanoate (protein bound) => [2Fe-2S] iron-sulfur cluster + 2 5'-Deoxyadenosine + 2 Fe2+ + Lipoate (protein bound) + 2 L-Methionine + NADH | cytosol | - | WP_011260331.1 | -
BTS5: Biotin synthase | [2Fe-2S] iron-sulfur cluster + S-Adenosyl-L-methionine + Dethiobiotin => [2Fe-1S] desulfurated iron-sulfur cluster + Biotin + 5'-Deoxyadenosine + H+ + L-Methionine | cytosol | - | WP_011257387.1 | -
S2FE2SR: SUF [2Fe-2S] regeneration | [2Fe-1S] desulfurated iron-sulfur cluster + ATP + H2O + SufBCD scaffold complex + SufSE with bound sulfur => ADP + 5 H+ + Phosphate + SufBCD with bound [2Fe-2S] cluster + SufSE sulfur acceptor complex | cytosol | - | (WP_011258207.1 and WP_011258208.1 and WP_011258210.1 and WP_011407952.1 and WP_012444735.1) or (WP_011258208.1 and WP_011258210.1 and WP_011260784.1 and WP_011407952.1 and WP_012444735.1) | -
S2FE2SS2: SUF [2Fe-2S] Synthesis II | ATP + FADH2 + 2 Fe2+ + H2O + SufBCD with bound [2Fe-2S] cluster + 2 SufSE with bound sulfur => ADP + FAD + 7 H+ + Phosphate + SufBCD with two bound [2Fe-2S] clusters + 2 SufSE sulfur acceptor complex | cytosol | - | - | -
S4FE4SR: SUF [4Fe-4S] Reduction | FADH2 + 2 H+ + SufBCD with two bound [2Fe-2S] clusters => FAD + SufBCD with bound [4Fe-4S] cluster | cytosol | - | WP_011258208.1 and WP_011258210.1 and WP_011407952.1 | -
S4FE4ST: SUF [4Fe-4S] Transfer | 4 H+ + SufBCD with bound [4Fe-4S] cluster => [4Fe-4S] iron-sulfur cluster + SufBCD scaffold complex | cytosol | - | WP_011258208.1 and WP_011258210.1 and WP_011407952.1 and WP_012444809.1 | -
SCYSDS: SUF Cysteine desulfuration | L-Cysteine + SufSE sulfur acceptor complex => L-Alanine + SufSE with bound sulfur | cytosol | - | (WP_011258207.1 and WP_012444735.1) or (WP_011260784.1 and WP_012444735.1) | -
S2FE2ST: SUF [2Fe-2S] Transfer | 4 H+ + SufBCD with bound [2Fe-2S] cluster => [2Fe-2S] iron-sulfur cluster + SufBCD scaffold complex | cytosol | - | WP_011258208.1 and WP_011258210.1 and WP_011407952.1 and WP_012444809.1 | -
FCLT: Ferrochelatase | Fe2+ + Protoporphyrin => 2 H+ + Protoheme | cytosol | 4.99.1.1 | WP_011409716.1 | -
SHCHF: Sirohydrochlorin ferrochelatase | Fe2+ + Sirohydrochlorin => 3 H+ + Siroheme | cytosol | 4.99.1.4 | WP_011259636.1 or WP_011259880.1 | -
MOHMT: 3-methyl-2-oxobutanoate hydroxymethyltransferase | 3-Methyl-2-oxobutanoate + H2O + 5,10-Methylenetetrahydrofolate => 2-Dehydropantoate + 5,6,7,8-Tetrahydrofolate | cytosol | 2.1.2.11 | WP_011259032.1 | -
DPR: 2-dehydropantoate 2-reductase | 2-Dehydropantoate + H+ + NADPH => NADP+ + (R)-Pantoate | cytosol | 1.1.1.169 | WP_011257812.1 or WP_012446345.1 | -
NADDP: NAD diphosphatase | H2O + NAD+ => AMP + 2 H+ + NMN | cytosol | 3.6.1.9 | WP_011257448.1 or WP_027703375.1 | -
NMNAT: Nicotinamide-nucleotide adenylyltransferase | ATP + H+ + NMN => NAD+ + Diphosphate | cytosol | 2.7.7.18 | WP_011260326.1 or WP_027703805.1 | -
NMNDA: Nicotinamide-nucleotide amidase | H2O + NMN => Ammonium + Nicotinate D-ribonucleotide | cytosol | 3.5.1.42 | - | -
NADK: NAD kinase | ATP + NAD+ => ADP + H+ + NADP+ | cytosol | 2.7.1.23 | WP_011408609.1 | -
NADS1: NAD synthase (nh3) | ATP + Deamino-NAD+ + Ammonium => AMP + H+ + NAD+ + Diphosphate | cytosol | 6.3.1.5 | WP_099051272.1 | -
NMNR: Nmn hydrolysis | H2O + NMN => Phosphate + N Ribosylnicotinamide C11H15N2O5 | extracellular space | 3.1.3.5 | WP_027703598.1 | -
NPHS: Naphthoate synthase | O-Succinylbenzoyl-CoA => CoA + 1,4-Dihydroxy-2-naphthoate | cytosol | 4.1.3.36 | WP_011260209.1 | -
PYDXK: Pyridoxal kinase | ATP + Pyridoxal => ADP + H+ + Pyridoxal 5'-phosphate | cytosol | 2.7.1.35 | WP_012445152.1 | -
PYDXNK: Pyridoxine kinase | ATP + Pyridoxine => ADP + H+ + Pyridoxine 5'-phosphate | cytosol | 2.7.1.35 | WP_012445152.1 | -
TYRL: Tyrosine lyase | S-Adenosyl-L-methionine + NADPH + L-Tyrosine => P-Cresol + 5'-Deoxyadenosine + Dehydroglycine + H+ + L-Methionine + NADP+ | cytosol | 4.1.99.19 | WP_011409125.1 | -
CPPPGO: Coproporphyrinogen oxidase (O2 required) | Coproporphyrinogen III + 2 H+ + O2 => 2 CO2 + 2 H2O + Protoporphyrinogen IX | cytosol | 1.3.3.3 | WP_011260560.1 | -
PPPGO: Protoporphyrinogen oxidase (aerobic) | 1.5 O2 + Protoporphyrinogen IX => 3 H2O + Protoporphyrin | cytosol | 1.3.3.4 | WP_011260084.1 or WP_011408317.1 | -
CPPPGO2: Oxygen Independent coproporphyrinogen-III oxidase | 2 S-Adenosyl-L-methionine + Coproporphyrinogen III => 2 CO2 + 2 5'-Deoxyadenosine + 2 L-Methionine + Protoporphyrinogen IX | cytosol | 1.3.99.22 | WP_011257978.1 | -
G1SAT: Glutamate-1-semialdehyde aminotransferase | L-Glutamate 1-semialdehyde <=> 5-Amino-4-oxopentanoate | cytosol | 5.4.3.8 | WP_027703881.1 | -
PPBNGS: Porphobilinogen synthase | 2 5-Amino-4-oxopentanoate => H+ + 2 H2O + Porphobilinogen | cytosol | 4.2.1.24 | WP_011257334.1 | -
HMBS: Hydroxymethylbilane synthase | H2O + 4 Porphobilinogen => Hydroxymethylbilane + 4 Ammonium | cytosol | 4.3.1.8 | WP_011409484.1 | -
UPP3S: Uroporphyrinogen-III synthase | Hydroxymethylbilane => H2O + Uroporphyrinogen III | cytosol | 4.2.1.75 | - | -
UPP3MT: Uroporphyrinogen methyltransferase | 2 S-Adenosyl-L-methionine + Uroporphyrinogen III => 2 S-Adenosyl-L-homocysteine + Dihydrosirohydrochlorin + H+ | cytosol | 2.1.1.107 | WP_011259636.1 or WP_011259880.1 or WP_011409385.1 | -
SHCHD2: Sirohydrochlorin dehydrogenase (NAD) | Dihydrosirohydrochlorin + NAD+ => H+ + NADH + Sirohydrochlorin | cytosol | 1.3.1.76 | WP_011259636.1 or WP_011259880.1 | -
UPPDC1: Uroporphyrinogen decarboxylase (uroporphyrinogen III) | 4 H+ + Uroporphyrinogen III => 4 CO2 + Coproporphyrinogen III | cytosol | 4.1.1.37 | WP_011258066.1 | -
GLUTRR: Glutamyl-tRNA reductase | L-Glutamyl-tRNA(Glu) + H+ + NADPH => L-Glutamate 1-semialdehyde + NADP+ + TRNA (Glu) | cytosol | 1.2.1.70 | WP_011260048.1 | -
GLUTRS: Glutamyl-tRNA synthetase | ATP + L-Glutamate + TRNA (Glu) => AMP + L-Glutamyl-tRNA(Glu) + Diphosphate | cytosol | 6.1.1.24 | WP_011258289.1 or WP_012444705.1 | -

Genes: WP_011408665.1, WP_011258935.1, WP_011257758.1, WP_011407908.1, WP_011260263.1, WP_011258786.1, WP_027703342.1, WP_011258334.1, WP_011407693.1, WP_011260259.1, WP_011259030.1, WP_011259163.1, WP_012445412.1, WP_011408988.1, WP_011257387.1, WP_011260045.1, WP_011257906.1, WP_011407742.1, WP_011260560.1, WP_011257978.1, WP_011257502.1, WP_012444173.1, WP_011260171.1, WP_012445958.1, WP_011409563.1, WP_027703574.1, WP_011409091.1, WP_011258401.1, WP_011258878.1, WP_011258487.1, WP_011260490.1, WP_012445565.1, WP_041182592.1, WP_011258357.1, WP_011257812.1, WP_012446345.1, WP_012445186.1, WP_011258730.1, WP_011407830.1, WP_011409400.1, WP_011409716.1, WP_011408095.1, WP_011258306.1, WP_011408282.1, WP_082348544.1, WP_027703881.1, WP_011257986.1, WP_012445331.1, WP_011260048.1, WP_011258289.1, WP_012444705.1, WP_094187770.1, WP_011408648.1, WP_011408182.1, WP_011408568.1, WP_011409834.1, WP_011409293.1, WP_011257385.1, WP_011409570.1, WP_011409484.1, WP_012445152.1, WP_099051274.1, WP_011259033.1, WP_011260332.1, WP_011260331.1, WP_011258921.1, WP_011259526.1, WP_011259527.1, WP_011259032.1, WP_011260051.1, WP_011257909.1, WP_011257910.1, WP_011258297.1, WP_011257448.1, WP_027703375.1, WP_011408609.1, WP_099051272.1, WP_011260326.1, WP_027703805.1, WP_027703598.1, WP_011260209.1, WP_011258238.1, WP_012444826.1, WP_011257293.1, WP_011259031.1, WP_011258070.1, WP_012444700.1, WP_011257017.1, WP_012444235.1, WP_011257361.1, WP_011257334.1, WP_011257424.1, WP_011260084.1, WP_011408317.1, WP_011259147.1, WP_011257600.1, WP_011409394.1, WP_011260257.1, WP_011258207.1, WP_011258208.1, WP_011258210.1, WP_011407952.1, WP_012444735.1, WP_011260784.1, WP_012444809.1, WP_011260269.1, WP_011259636.1, WP_011259880.1, WP_011409393.1, WP_011409125.1, WP_027703358.1, WP_011409385.1, WP_011258066.1